# Alanine, aspartate and glutamate metabolism - Pelagovum pacificum
KEGG pathway ppaf00250
Organism: Pelagovum pacificum (Prokaryotes > Bacteria > Alphaproteobacteria > Pelagovum)
Derived from the reference map by orthology, which does not show that the pathway is active here.
Class: Metabolism > Amino acid metabolism

[GABA (gamma-Aminobutyrate) shunt (module M00027, partly present)]
Step 1: L-Glutamate => 4-Aminobutanoate. Reaction R00261. No gene is listed for this step.
Step 2: 4-Aminobutanoate <=> Succinate semialdehyde. 4-Aminobutanoate + Pyruvate <=> Succinate semialdehyde + L-Alanine (R10178, EC 2.6.1.96). Catalysed by 4-aminobutyrate---pyruvate transaminase: I8N54_05730.
Step 3: Succinate semialdehyde => Succinate. Succinate semialdehyde + NAD+ + H2O <=> Succinate + NADH + H+ (R00713, EC 1.2.1.16). Catalysed by succinate-semialdehyde dehydrogenase / glutarate-semialdehyde dehydrogenase: I8N54_15600. Alternatively: Succinate semialdehyde + NADP+ + H2O <=> Succinate + NADPH + H+ (R00714, EC 1.2.1.16, 1.2.1.79). Catalysed by succinate-semialdehyde dehydrogenase / glutarate-semialdehyde dehydrogenase: I8N54_15600.

[Further reactions]
  L-Glutamate <=> Ammonia + 2-Oxoglutarate. L-Glutamate + NAD+ + H2O <=> 2-Oxoglutarate + Ammonia + NADH + H+ (R00243, EC 1.4.1.3). Catalysed by glutamate dehydrogenase (NAD(P)+): I8N54_03640.
  L-Glutamate <=> Ammonia + 2-Oxoglutarate. L-Glutamate + NADP+ + H2O <=> 2-Oxoglutarate + Ammonia + NADPH + H+ (R00248, EC 1.4.1.13, 1.4.1.3). Catalysed by glutamate dehydrogenase (NAD(P)+): I8N54_03640; glutamate synthase (NADPH) large chain: gltB (I8N54_19305); glutamate synthase (NADPH) small chain: I8N54_19275.
  L-Glutamine + 2-Oxoglutarate => L-Glutamate. 2 L-Glutamate + NADP+ <=> L-Glutamine + 2-Oxoglutarate + NADPH + H+ (R00114, EC 1.4.1.13). Catalysed by glutamate synthase (NADPH) large chain: gltB; glutamate synthase (NADPH) small chain: I8N54_19275.
  L-Glutamate => L-Glutamine. ATP + L-Glutamate + Ammonia <=> ADP + Orthophosphate + L-Glutamine (R00253, EC 6.3.1.2). Catalysed by glutamine synthetase: I8N54_05720, I8N54_05755, glnA (I8N54_06860).
  L-Glutamine => Ammonia + L-Glutamate. L-Glutamine + H2O <=> L-Glutamate + Ammonia (R00256, EC 3.5.1.2, 6.3.5.5). Catalysed by carbamoyl-phosphate synthase large subunit: carB (I8N54_04060); carbamoyl-phosphate synthase small subunit: carA (I8N54_14830); phosphoribosylformylglycinamidine synthase subunit PurQ / glutaminase: purQ (I8N54_10980).
  L-Glutamine => Carbamoyl phosphate. 2 ATP + L-Glutamine + HCO3- + H2O <=> 2 ADP + Orthophosphate + L-Glutamate + Carbamoyl phosphate (R00575, EC 6.3.5.5). Catalysed by carbamoyl-phosphate synthase large subunit: carB; carbamoyl-phosphate synthase small subunit: carA.
  L-Glutamine => D-Glucosamine 6-phosphate. L-Glutamine + D-Fructose 6-phosphate <=> L-Glutamate + D-Glucosamine 6-phosphate (R00768, EC 2.6.1.16). Catalysed by glutamine---fructose-6-phosphate transaminase (isomerizing): glmS (I8N54_06240), I8N54_13260.
  L-Glutamine => 5-Phosphoribosylamine. 5-Phosphoribosylamine + Diphosphate + L-Glutamate <=> L-Glutamine + 5-Phospho-alpha-D-ribose 1-diphosphate + H2O (R01072, EC 2.4.2.14). Catalysed by amidophosphoribosyltransferase: I8N54_05915.
  (S)-1-Pyrroline-5-carboxylate <=> L-Glutamate. (S)-1-Pyrroline-5-carboxylate + NAD+ + 2 H2O <=> L-Glutamate + NADH + H+ (R00707, EC 1.2.1.88). Catalysed by RHH-type transcriptional regulator, proline utilization regulon repressor / proline dehydrogenase / delta 1-pyrroline-5-carboxylate dehydrogenase: putA (I8N54_03310).
  (S)-1-Pyrroline-5-carboxylate <=> L-Glutamate. (S)-1-Pyrroline-5-carboxylate + NADP+ + 2 H2O <=> L-Glutamate + NADPH + H+ (R00708, EC 1.2.1.88). Catalysed by RHH-type transcriptional regulator, proline utilization regulon repressor / proline dehydrogenase / delta 1-pyrroline-5-carboxylate dehydrogenase: putA.
  L-Alanine => Pyruvate. L-Alanine + Glyoxylate <=> Pyruvate + Glycine (R00369, EC 2.6.1.44). Catalysed by alanine-glyoxylate transaminase / serine-glyoxylate transaminase / serine-pyruvate transaminase: I8N54_06925, I8N54_12025.
  L-Aspartate <=> Oxaloacetate. L-Aspartate + 2-Oxoglutarate <=> Oxaloacetate + L-Glutamate (R00355, EC 2.6.1.1). Catalysed by aspartate aminotransferase: I8N54_05690; aspartate aminotransferase: I8N54_17755.
  L-Asparagine => L-Aspartate. L-Asparagine + H2O <=> L-Aspartate + Ammonia (R00485, EC 3.5.1.1). Catalysed by L-asparaginase / beta-aspartyl-peptidase: I8N54_06995.
  L-Aspartate => N6-(1,2-Dicarboxyethyl)-AMP. GTP + IMP + L-Aspartate <=> GDP + Orthophosphate + N6-(1,2-Dicarboxyethyl)-AMP (R01135, EC 6.3.4.4). Catalysed by adenylosuccinate synthase: I8N54_13750.
  N6-(1,2-Dicarboxyethyl)-AMP => Fumarate. N6-(1,2-Dicarboxyethyl)-AMP <=> Fumarate + AMP (R01083, EC 4.3.2.2). Catalysed by adenylosuccinate lyase: I8N54_06825.
  L-Aspartate => N-Carbamoyl-L-aspartate. Carbamoyl phosphate + L-Aspartate <=> Orthophosphate + N-Carbamoyl-L-aspartate (R01397, EC 2.1.3.2). Catalysed by aspartate carbamoyltransferase catalytic subunit: I8N54_01245.
  L-Aspartate => N-(L-Arginino)succinate. ATP + L-Citrulline + L-Aspartate <=> AMP + Diphosphate + N-(L-Arginino)succinate (R01954, EC 6.3.4.5). Catalysed by argininosuccinate synthase: I8N54_19015.
  N-(L-Arginino)succinate => Fumarate. N-(L-Arginino)succinate <=> Fumarate + L-Arginine (R01086, EC 4.3.2.1). Catalysed by argininosuccinate lyase: I8N54_12870, argH (I8N54_16690).
